Flavonoid biosynthesis in Malus domestica

Class: Secondary metabolite biosynthesis. Proteins placed by automatic annotation (unreviewed entries).

Other members. Genes: CHI-3 (Q8RVM7), CHI-2 (Q8RVM8), CHI-1 (Q8RVM9), DVH24_012716 (A0A498HSS5), DVH24_026996 (A0A498IPV4), DVH24_020524 (A0A498JDR1), DVH24_024060 (A0A498JGV4), DVH24_024061 (A0A498JHU3), DVH24_024429 (A0A498JIG4), DVH24_002837 (A0A498K3I5), DVH24_002942 (A0A498K972), DVH24_023178 (A0A498KRC7), DVH24_022847 (A0A498KUQ4), DVH24_023177 (A0A498KVS4)
